# Nucleocytoplasmic transport - Cyclopterus lumpus (lumpfish)
KEGG pathway clum03013
Organism: Cyclopterus lumpus (lumpfish) (Eukaryotes > Animals > Fishes > other Teleostei)
Derived from the reference map by orthology, which does not show that the pathway is active here.
Class: Genetic Information Processing > Translation

The exchange of molecules between the nucleus and cytoplasm is mediated through nuclear pore complexes (NPCs) embedded in the nuclear envelope. The NPC is composed of highly conserved, distinct structural modules: the inner pore ring, the cytoplasmic and nuclear rings as well as the cytoplasmic filaments and the nuclear basket. Nuclear transport receptors (e.g. importins and exportins) mediate translocation of cargos through the NPC. Cargo proteins harbouring a nuclear export signal (NES) bind to exportins and Ran-GTP to form an export complex in the nucleoplasm. Nuclear export of bulk mRNA is provided by the non-karyopherin transport proteins TAP-p15 in a Ran-GTP-independent manner. Several EJC factors are known to function in mRNA export.

Genes
  117736310: elongation factor 1-alpha 1-like [K03231]
  117739512: elongation factor 1-alpha [K03231]
  117739513: elongation factor 1-alpha [K03231]
  eef1a1a (117743770): elongation factor 1-alpha 1a [K03231]
  eef1a1l3 (117749292): elongation factor 1-alpha [K03231]
  senp2 (117751242): sentrin-specific protease 2 isoform X1 [K03345; EC 3.4.22.68]
  nmd3 (117741782): 60S ribosomal export protein NMD3 [K07562]
  ran (117737843): GTP-binding nuclear protein Ran [K07936]
  tprb (117729257): translocated promoter region b, nuclear basket protein isoform X1 [K09291]
  tpra (117746358): nucleoprotein TPR isoform X1 [K09291]
  117735153: ubiquitin-conjugating enzyme E2 I [K10577]
  ube2ib (117748719): SUMO-conjugating enzyme UBC9-A [K10577]
  117725173: small ubiquitin-related modifier 3 [K12160]
  117735469: small ubiquitin-related modifier 2-like [K12160]
  sumo2a (117737817): small ubiquitin-related modifier 2 [K12160]
  sumo1 (117742076): small ubiquitin-related modifier 1 isoform X1 [K12160]
  sumo3b (117750407): small ubiquitin-related modifier 3 [K12160]
  ranbp2 (117750912): E3 SUMO-protein ligase RanBP2 isoform X1 [K12172; EC 2.3.2.-]
  acin1a (117746690): apoptotic chromatin condensation inducer in the nucleus [K12875]
  acin1b (117747418): apoptotic chromatin condensation inducer 1b isoform X1 [K12875]
  rbm8a (117728298): RNA-binding protein 8A isoform X1 [K12876]
  magoh (117729924): LOW QUALITY PROTEIN: protein mago nashi homolog [K12877]
  thoc1 (117747016): THO complex subunit 1 isoform X1 [K12878]
  thoc2 (117743290): THO complex subunit 2 isoform X1 [K12879]
  thoc3 (117738028): THO complex subunit 3 [K12880]
  alyref (117735098): THO complex subunit 4 [K12881]
  117741699: THO complex subunit 4-A-like [K12881]
  ncbp1 (117737542): nuclear cap-binding protein subunit 1 [K12882]
  ncbp2 (117730098): nuclear cap-binding protein subunit 2 [K12883]
  eif4a3 (117729615): eukaryotic initiation factor 4A-III [K13025; EC 5.6.2.7]
  pnn (117725129): pinin [K13114]
  snupn (117732661): snurportin-1 [K13151]
  srrm1 (117751259): serine/arginine repetitive matrix protein 1 isoform X1 [K13171]
  thoc5 (117736802): THO complex subunit 5 homolog [K13174]
  thoc6 (117734664): THO complex subunit 6 homolog isoform X1 [K13175]
  thoc7 (117730326): THO complex subunit 7 homolog [K13176]
  sec13 (117731428): protein SEC13 homolog [K14004]
  zgc:153681 (117737849): nuclear RNA export factor 1 isoform X1 [K14284]
  nxt2 (117737093): NTF2-related export protein 2 [K14285]
  xpot (117726112): exportin-T [K14288]
  117744260: LOW QUALITY PROTEIN: exportin-5 [K14289]
  xpo1a (117732381): exportin-1 [K14290]
  xpo1b (117743976): exportin-1 [K14290]
  phax (117726168): phosphorylated adapter RNA export protein [K14291]
  kpnb1 (117734644): importin subunit beta-1 isoform X1 [K14293]
  pym1 (117733858): LOW QUALITY PROTEIN: partner of Y14 and mago [K14294]
  nup50 (117726440): nuclear pore complex protein Nup50 [K14295]
  nup153 (117738735): nuclear pore complex protein Nup153 isoform X1 [K14296]
  nup98 (117743113): nuclear pore complex protein Nup98-Nup96 isoform X1 [K14297]
  rae1 (117731402): LOW QUALITY PROTEIN: mRNA export factor [K14298]
  seh1l (117728043): nucleoporin SEH1 isoform X1 [K14299]
  nup133 (117732369): nuclear pore complex protein Nup133 [K14300]
  nup107 (117726403): nuclear pore complex protein Nup107 [K14301]
  nup37 (117726127): nucleoporin Nup37 [K14302]
  nup160 (117732194): nuclear pore complex protein Nup160 [K14303]
  nup85 (117735465): nuclear pore complex protein Nup85 [K14304]
  nup43 (117727346): nucleoporin Nup43 [K14305]
  117751026: nuclear pore glycoprotein p62-like isoform X1 [K14306]
  117751028: nuclear pore glycoprotein p62-like [K14306]
  nup58 (117749286): nucleoporin p58/p45 isoform X1 [K14307]
  nup54 (117740602): nucleoporin p54 isoform X1 [K14308]
  nup93 (117732186): nuclear pore complex protein Nup93 [K14309]
  nup205 (117732113): nuclear pore complex protein Nup205 [K14310]
  nup188 (117740550): LOW QUALITY PROTEIN: nucleoporin NUP188 homolog [K14311]
  nup155 (117740522): nuclear pore complex protein Nup155 [K14312]
  nup35 (117751000): nucleoporin NUP35 isoform X1 [K14313]
  nup210 (117733924): nuclear pore membrane glycoprotein 210 [K14314]
  ndc1 (117746927): nucleoporin NDC1 isoform X1 [K14315]
  pom121 (117742494): LOW QUALITY PROTEIN: nuclear envelope pore membrane protein POM 121 [K14316]
  nup214 (117740220): nuclear pore complex protein Nup214 isoform X1 [K14317]
  nup88 (117741364): nucleoporin 88 [K14318]
  rangap1a (117735344): ran GTPase-activating protein 1a isoform X1 [K14319]
  rangap1b (117749168): ran GTPase-activating protein 1b [K14319]
  aaas (117733733): aladin isoform X1 [K14320]
  nup42 (117739569): nucleoporin NUP42 [K14321]
  casc3 (117734646): protein CASC3 [K14323]
  sap18 (117744118): histone deacetylase complex subunit SAP18 [K14324]
  117734687: RNA-binding protein with serine-rich domain 1-like [K14325]
  117748964: RNA-binding protein with serine-rich domain 1-like [K14325]
  117729136: regulator of nonsense transcripts 1 isoform X1 [K14326; EC 5.6.2.5, 5.6.2.3]
  117746916: regulator of nonsense transcripts 1-like [K14326; EC 5.6.2.5, 5.6.2.3]
  upf2 (117726051): regulator of nonsense transcripts 2 isoform X1 [K14327]
  upf3b (117737266): LOW QUALITY PROTEIN: regulator of nonsense transcripts 3B [K14328]
  upf3a (117750995): regulator of nonsense transcripts 3A isoform X1 [K14328]
  kpna5 (117727994): importin subunit alpha-6 [K15042]
  kpna6 (117738757): importin subunit alpha-7 [K15042]
  kpna7 (117733647): importin subunit alpha-8 [K15043]
  117735097: importin subunit alpha-1-like [K15043]
  kpna2 (117735525): importin subunit alpha-1 [K15043]
  tnpo3 (117726283): transportin-3 [K15436]
  cse1l (117731021): LOW QUALITY PROTEIN: exportin-2 [K18423]
  xpo7 (117740222): exportin-7 isoform X1 [K18460]
  117731215: ATP-dependent RNA helicase DDX19A-like [K18655; EC 5.6.2.7]
  zgc:193690 (117733874): ATP-dependent RNA helicase DDX19A [K18655; EC 5.6.2.7]
  gle1 (117735768): nucleoporin GLE1 [K18723]
  tnpo2b (117731262): transportin-2 isoform X1 [K18727]
  117735358: transportin-2-like isoform X1 [K18727]
  tnpo1 (117740158): transportin-1 [K18752]
  ipo8 (117725962): LOW QUALITY PROTEIN: importin-8 [K18755]
  ipo4 (117749550): importin-4 isoform X1 [K20221]
  ipo5 (117740322): importin-5 [K20222]
  ipo7 (117749322): importin-7 isoform X1 [K20223]
  ipo9 (117731081): importin-9 [K20224]
  tmem33 (117737747): transmembrane protein 33 [K20724]
  kpna4 (117741677): importin subunit alpha-3 [K23583]
  kpna3 (117750244): importin subunit alpha-4 [K23583]
  kpna1 (117749908): importin subunit alpha-5 [K23940]
  ahctf1 (117748673): protein ELYS [K25129]
  ipo11 (117736468): importin-11 [K25201]
  xpo4 (117750126): exportin-4 [K25203]
  xpo6 (117735429): exportin-6 [K25204]
